# Carbohydrate metabolism > plastidial glycolysis > phosphoglycerate mutase

Organism: Selaginella moellendorffii
Source: MapMan bin assignment (PLAZA 5.0)

Genes assigned to this bin (1):
- SMO119G0437

Identifier: 3.12.6
Parent bin: Carbohydrate metabolism > plastidial glycolysis
